L-valine biosynthesis

Organism: Zostera marina
Source: ZmarinaCyc enzyme list, placed on PMN pathways by enzyme name (computationally predicted pathway/genome database)

Identifier: VALSYN-PWY
Pathway class: L-valine Biosynthesis
Part of: superpathway of branched chain amino acid biosynthesis; superpathway of isoleucine and valine biosynthesis
Linked pathways: 3-methyl-2-oxobutanoate -> phosphopantothenate biosynthesis I -> L-alanine biosynthesis I -> L-leucine biosynthesis
Evidence in the reference record: experimental

Summary (from the reference record of this pathway):
All three branched-chain amino acids, leucine, isoleucine and valine, are essential amino acids, which human and animals must obtain from their diet. The biosynthesis pathways in plants are largely inferred from microbial pathways. Valine and leucine are both derived from pyruvate. Their biosynthesis shares the same initial steps. On the other hand, isoleucine is derived from threonine. However, the isoleucine biosynthesis pathway is almost parallel to valine biosynthesis, except for its first step which involves a threonine deaminase. These two pathways share four common enzymes, each enzyme has dual substrate specificity. Many steps in the branched-chain amino acid biosynthesis pathways are commercially significant targets for herbicides. They include threonine deaminase, acetolactate synthase, and ketol-acid reductoisomerase. This pathway occurs in plastids.

Reaction steps:
1. H+ + 2 pyruvate => (S)-2-acetolactate + CO2 (EC 2.2.1.6; ACETOLACTSYN-RXN)
   enzyme: acetolactate synthase, encoded by Zosma05g09790, Zosma05g01530
2. (S)-2-acetolactate + NADPH + H+ => (2R)-2,3-dihydroxy-3-methylbutanoate + NADP+ (EC 1.1.1.86; ACETOLACTREDUCTOISOM-RXN)
   enzyme: (2R)-2,3-dihydroxy-3-methylbutanoate:NADP+ oxidoreductase (isomerizing), encoded by Zosma05g13930
3. (2R)-2,3-dihydroxy-3-methylbutanoate => 3-methyl-2-oxobutanoate + H2O (EC 4.2.1.9; DIHYDROXYISOVALDEHYDRAT-RXN)
   enzyme: 2,3-dihydroxy-isovalerate dehydratase, encoded by Zosma03g16720
4. L-glutamate + 3-methyl-2-oxobutanoate <=> L-valine + 2-oxoglutarate (EC 2.6.1.42; BRANCHED-CHAINAMINOTRANSFERVAL-RXN)
   no enzyme is linked to this step in the database

Genes (4): Zosma05g09790, Zosma05g01530, Zosma05g13930, Zosma03g16720
